Organism: Xanthomonas campestris
Category: Metabolite Pathway / Metabolic
Propagated by homology from SMP0290488

Summary:
The benzoate catabolism pathway is a key metabolic pathway that allows bacteria to utilize benzoate as a carbon source and involves the conversion of benzoate into intermediates that can enter the citric acid cycle. The benABCD operon responsible contains 4 genes benA, benB, benC, benD. The operon is activated by the benM gene which encodes for a transcriptional regulator and is outside of this operon. This operon is activated in the presence of benzoate, which binds to the transcriptional regulator, enhancing its ability to bind the promoter and facilitate RNA polymerase recruitment, thus initiating transcription. benA encodes benzoate 1,2-dioxygenase alpha subunit, which is part of the enzyme complex that catalyzes the initial dioxygenation of benzoate to form catechol which enters the catechil ortho-cleavage pathway and eventually feeds the TCA cycle. benB encodes benzoate 1,2-dioxygenase beta subunit, which works in conjunction with BenA to catalyze the same reaction. benC encodes a reductase that reduces NAD to NADH which is required in the BenAB complex for the dioxygenation reaction to form dihydrodiol. benD encodes cis-1,2-dihydroxycyclohexa-3,5-diene-1-carboxylate dehydrogenase, which converts the intermediate product (dihydrodiol) into catechol. Additionally, the operon is influenced by benK and benP which are also outside of the operon and encode for membrane transporters involved in the uptake of benzoate into the cell.

Proteins:
RpoA

Genes in the diagram:
rpoA, rpoZ, LLE72_015610, rpoB, HG421_20620, vanK, LLE72_017930, HG421_15285, HG421_17360, kduD, pcaH

Compounds and other labels in the diagram:
Benzoic acid; Carbon dioxide; Carboxylate; Catechol; cis,cis-Muconic acid; Hydrogen Ion; NAD; NADH; Oxidized ferredoxin; Oxygen; Promoter; Reduced ferredoxin

Pathway: Benzoate Catabolism Pathway (benABCD Operon Activation) (SMP0540709)